Glycine, serine, alanine, and threonine metabolism in Ectothiorhodospira magna B7 7
Subsystem of EMBL GEMs Ectothiorhodospira magna B7 7, a genome-scale metabolic model of Ectothiorhodospira magna B7 7. It holds 3 reactions and 2 genes.
The model file names no subsystems; reactions are grouped by the subsystem or pathway that their identifiers have in BiGG, VMH, KEGG or MetaCyc, so a group may be only a fragment of its pathway.

- L-Homoserine + NAD+ ⇌ L-Aspartate 4-semialdehyde + H+ + NADH in the cytosol. HSDx (EC 1.1.1.3), encoded by WP_090203747.1.
- L-Allo-threonine → Acetaldehyde + Glycine in the cytosol. L-allo-Threonine Aldolase (EC 4.1.2.5), encoded by WP_090204858.1.
- L-Threonine → Acetaldehyde + Glycine in the cytosol. Threonine aldolase (EC 4.1.2.5), encoded by WP_090204858.1.

Genes: WP_090203747.1, WP_090204858.1